Purine nucleoside salvage in Inhella crocodyli

Class: Purine metabolism. Proteins placed by automatic annotation (unreviewed entries).

Other members. Genes: EOD73_01675 (A0A437LU16)
